Organism: Coffea canephora
Source: MapMan bin assignment (PLAZA 5.0)

Genes assigned to this bin (1):
- Cc03_g00680

MapMan bin: Cytoskeleton organisation > actin and tubulin folding > Prefoldin co-chaperone complex > component PFD3
Identifier: 20.3.2.3
Parent bin: Cytoskeleton organisation > actin and tubulin folding > Prefoldin co-chaperone complex
